Lrrk2
Organism: Mus musculus (translated from human by orthology)
Modification: phosphorylation
Protein name: Leucine-rich repeat serine/threonine-protein kinase 2

Substrates and sites (the sources may list a subunit or partner of the modifying enzyme):
Akt1: Ser473 [HPRD, PhosphoSite, REACH, RLIMS-P, SIGNOR, phosphoELM; PMID 21658387, 24916379]
Ap2m1: Thr154 [PhosphoSite, SIGNOR, Sparser; PMID 34315807]; Thr156 [PhosphoSite, SIGNOR, Sparser; PMID 34315807]
App: Thr668 [PhosphoSite, REACH; PMID 28720718]; Thr743 [PhosphoSite, REACH; PMID 28720718]
Arhgef7: Thr106 [SIGNOR; PMID 21048939]; Ser143 [SIGNOR; PMID 21048939]
Dnajc6: Ser595 [PhosphoSite]
Dnm1l: Thr595 [PhosphoSite, REACH, SIGNOR; PMID 30022868, 32655368, 23813973]
Ezr: Thr567 [HPRD, PhosphoSite, phosphoELM]
Fzd3: Thr598 [PhosphoSite, REACH, Sparser; PMID 32641508]
Lars1: Thr295 [PhosphoSite, SIGNOR; PMID 30411383]
Lrrk2: Ser3 [PhosphoSite]; Thr426 [PhosphoSite]; Thr776 [PhosphoSite]; Thr833 [PhosphoSite]; Ser910 [PhosphoSite, REACH, RLIMS-P, Sparser; PMID 20659021, 23963789, 26517051, 27474410, 34004238]; Ser935 [PhosphoSite, REACH, RLIMS-P, Sparser; PMID 23963789, 24836358, 24917786, 27314038, 27474410, 27658356, 27799832, 34004238]; Ser955 [PhosphoSite, Sparser; PMID 34004238]; Ser973 [PhosphoSite, Sparser; PMID 34004238]; Ser1124 [PhosphoSite]; Ser1253 [PhosphoSite]; Ser1283 [PhosphoSite]; Ser1292 [PhosphoSite, RLIMS-P; PMID 23241745, 24025585, 25009464, 25426138, 26251043, 26517051, 27297049, 27474410, 27799832, 27812199, 27832104, 28292328, 29166931, 29177506]; Tyr1332 [PhosphoSite]; Thr1343 [PhosphoSite, RLIMS-P; PMID 21603132, 24275654]; Ser1345 [PhosphoSite]; Thr1348 [PhosphoSite, RLIMS-P; PMID 21858031, 23924436]; Thr1368 [PhosphoSite]; Tyr1402 [PhosphoSite]; Ser1403 [PhosphoSite, SIGNOR; PMID 19824698]; Thr1404 [PhosphoSite, SIGNOR; PMID 19824698]; Thr1410 [PhosphoSite, RLIMS-P, SIGNOR; PMID 19824698, 21060682, 24942733, 25899482, 27832104]; Ser1443 [PhosphoSite]; Ser1444 [PhosphoSite]; Ser1445 [PhosphoSite]; Thr1452 [PhosphoSite]; Ser1457 [PhosphoSite]; Ser1467 [PhosphoSite]; Thr1470 [PhosphoSite]; Tyr1485 [PhosphoSite]; Thr1491 [PhosphoSite, RLIMS-P, SIGNOR; PMID 19824698, 24836358, 25009464, 26375402]; Thr1503 [PhosphoSite, RLIMS-P; PMID 21806997]; Ser1508 [PhosphoSite]; Ser1536 [PhosphoSite]; Thr1612 [PhosphoSite]; Thr1849 [PhosphoSite]; Ser1853 [PhosphoSite]; Thr1912 [PhosphoSite]; Ser1913 [PhosphoSite]; Thr1967 [PhosphoSite, RLIMS-P, SIGNOR; PMID 19824698]; Thr1969 [PhosphoSite, RLIMS-P, SIGNOR; PMID 19824698]; Thr2031 [PhosphoSite, RLIMS-P, SIGNOR; PMID 20595391, 20642453]; Ser2032 [KEA, PhosphoSite, SIGNOR; PMID 18397888, 20595391]; Thr2035 [KEA, PhosphoSite, RLIMS-P, SIGNOR; PMID 18397888, 20595391, 21603132]; Ser2257 [PhosphoSite]; Thr2524 [PhosphoSite]
Map3k5: Thr845 [PhosphoSite]
Mapt: Thr112 [PhosphoSite, REACH, Sparser; PMID 22303461, 22924508, 25977830, 26123245, 28443359]; Thr473 [PhosphoSite, REACH, Sparser; PMID 22303461, 22924508, 25977830, 26123245, 28443359]; Thr497 [PhosphoSite, REACH; PMID 26123245]; Thr504 [PhosphoSite, REACH; PMID 24113872]; Thr523 [PhosphoSite, REACH; PMID 25977830]; Thr555 [PhosphoSite]
Msn: Thr558 [HPRD, KEA, PhosphoSite, REACH, SIGNOR, Sparser, phosphoELM; PMID 15634677, 17447891, 9516463, 9856983, 18973807, 19027715, 19152505, 19570025, 19740074, 19890007, 20696313, 20949042, 21603132, 8537411]
Nlrc4: Ser533 [REACH, SIGNOR, Sparser; PMID 28821568, 32714591]
Nsf: Thr645 [PhosphoSite, REACH, RLIMS-P, SIGNOR, Sparser; PMID 26758690]
Prdx3: Thr147 [SIGNOR; PMID 21850687]
Ptk2: Thr474 [REACH, RLIMS-P, SIGNOR, Sparser; PMID 26365310]
Rab10: Thr73 [PhosphoSite, REACH, SIGNOR, Sparser; PMID 26824392, 28860483, 29127255, 29308544, 29562525, 31054512, 31618685, 31920513, 32250352, 32601174, 32903744, 34125248, 35071308]
Rab12: Ser105 [PhosphoSite, REACH, Sparser; PMID 28860483]
Rab29: Thr71 [PhosphoSite, SIGNOR, Sparser; PMID 29212815]
Rab5b: Thr6 [PhosphoSite, REACH, RLIMS-P, Sparser; PMID 25605758, 27903237, 29439717]
Rab8a: Thr72 [PhosphoSite, REACH, SIGNOR, Sparser; PMID 29308544, 29357897, 29482628, 30209220, 31054512, 32227113, 33546409, 33887226]
Rdx: Thr564 [HPRD, KEA, PhosphoSite, phosphoELM; PMID 17447891]
Ripk2: Ser176 [REACH, SIGNOR; PMID 27830463]
Rps11: Thr28 [PhosphoSite]; Thr46 [PhosphoSite]; Thr54 [PhosphoSite]
Rps15: Thr136 [PhosphoSite, SIGNOR, Sparser; PMID 24725412]
Sh3gl2: Ser75 [RLIMS-P, SIGNOR, Sparser; PMID 22998870, 24778241, 32061929]
Snapin: Thr117 [PhosphoSite, REACH, SIGNOR, Sparser; PMID 23949442, 33922505]
Snca: Ser129 [REACH, RLIMS-P, SIGNOR, Sparser; PMID 19576176, 20127702, 22658533, 22924508, 24907399]
Sqstm1: Thr138 [PhosphoSite, REACH, RLIMS-P, Sparser; PMID 29519959, 32714591, 33805527]
Wasf2: Thr96 [PhosphoSite]; Thr470 [PhosphoSite]